Target: Timm50
Organism: Rattus norvegicus (translated from human by orthology)
Evidence: text mining, prediction, high-throughput screens or automatic expansion of pathway diagrams; not curated as such by hand
Identifier: A0A8I6ACU9

Text-mined or predicted regulation:
1. Transcription factors without a cited paper, each regulates transcription of Timm50: E2f4 [ARACNe-GTEx, PAZAR, DoRothEA confidence D]; Fos, Hnf4a, Mitf, Tfap2c [PAZAR, DoRothEA confidence D]